MapMan bin: Multi-process regulation > Programmed Cell Death (PCD) system > co-regulatory protein (GILP)
Species: Spirodela polyrhiza
Database: MapMan bin assignment (MapMan store resource 545)
Identifier: 27.2.2
Parent bin: Multi-process regulation > Programmed Cell Death (PCD) system

Genes assigned to this bin (1):
- spipo0g0074500
